jasmonic acid biosynthesis

Organism: Oryza rufipogon
Source: OrufipogonCyc enzyme list, placed on PMN pathways by enzyme name (computationally predicted pathway/genome database)

Identifier: PWY-735
Synonyms: jasmonate biosynthesis
Pathway class: Jasmonate Biosynthesis; Fatty Acid Derivative Biosynthesis
Evidence in the reference record: computational

Summary (from the reference record of this pathway):
Jasmonic acid (JA), its cyclic precursors and derivatives are collectively referred to as jasmonates (JAs). Jasmonates are important intracellular regulators mediating diverse developmental processes, such as seed germination, flower and fruit development, leaf abscission, and senescence [PMID 11607536]. In addition, jasmonates induce plant defense responses against a group of pathogens [PMID 10066616] and mechanical or herbivorous insect-driven wounding [PMID 1594598]. JA biosynthesis starts with the conversion of linolenate to 12-oxo-phytodienoate (OPDA) in the chloroplast, by sequential actions of lipoxygenase (LOX), allene oxide synthase (AOS) and allene oxide cyclase (AOC). OPDA once formed in the chloroplast needs to be transported into the peroxisome where it is reduced by OPDA reductase to give rise to 3-oxo-2(cis-2'-pentenyl)-cyclopentane-1-octanoate (OPC8). OPC8, in its CoA form, is converted to JA by shortening six carbons from the octanoate side chain via three cycles of beta oxidation. The final steps of JA synthesis is catalyzed by three core enzymes of the beta-oxidation cycle, acyl-CoA oxidase (ACX), multifunctional protein containing 2-trans-enoyl-CoA hydratase and 3-hydroxyacyl-CoA dehydrogenase activities, and 3-ketoacyl-CoA thiolase (KAT). JA biosynthesis is regulated at the transcriptional level. Strong correlation of gene expression of the Arabidopsis OPR3 (At2g06050) with 13-LOX (At1g72520, At1g17420), AOC (At3g25780), AOS (At5g42650) and OPCL1 (At1g20510) was reported in [PMID 16963437].

Reaction steps:
1. dioxygen + α-linolenate => 13(S)-HPOTE (EC 1.13.11.12; RXN-1321)
   enzyme: linolenate 13S-lipoxygenase, encoded by ORUFI04G15410, ORUFI03G05660, ORUFI12G17400, ORUFI12G17440, ORUFI12G17450, ORUFI03G32110, ORUFI08G22380, ORUFI08G22400, ORUFI02G07290
2. 13(S)-HPOTE => H2O + (9Z,13S,15Z)-12,13-epoxyoctadeca-9,11,15-trienoate (EC 4.2.1.92; RXN1F-19)
   enzyme: allene oxide synthase, encoded by ORUFI06G07960, ORUFI10G07720, ORUFI10G07780, ORUFI03G09240, ORUFI03G36830, ORUFI02G08930, ORUFI02G08950
3. (9Z,13S,15Z)-12,13-epoxyoctadeca-9,11,15-trienoate => 12-oxo-cis-10,15-phytodienoate (EC 5.3.99.6; ALLENE-OXIDE-CYCLASE-RXN)
   enzyme: allene oxide cyclase, encoded by ORUFI03G23290
4. H+ + NADPH + 12-oxo-cis-10,15-phytodienoate => NADP+ + 3-oxo-2-(cis-2'-pentenyl)-cyclopentane-1-octanoate (EC 1.3.1.42; 12-OXOPHYTODIENOATE-REDUCTASE-RXN)
   enzyme: 12-oxophytodienoate reductase, encoded by ORUFI06G07520, ORUFI02G21760, ORUFI04G15050, ORUFI04G15070, ORUFI04G15090, ORUFI01G17410, ORUFI01G17420, ORUFI08G19200
5. 3-oxo-2-(cis-2'-pentenyl)-cyclopentane-1-octanoate + coenzyme A + ATP => 3-oxo-2-(cis-2'-pentenyl)-cyclopentane-1-octanoyl-CoA + AMP + diphosphate (EC 6.2.1; RXN-10695)
   enzyme: 3-oxo-2-(2'-[Z]-pentenyl)cyclopentane-1-octanoate CoA ligase, encoded by ORUFI10G20970, ORUFI02G39290, ORUFI03G02300, ORUFI07G10280, ORUFI07G24910, ORUFI01G44060, ORUFI08G02930
6. 3-oxo-2-(cis-2'-pentenyl)-cyclopentane-1-octanoyl-CoA + dioxygen => 3-oxo-2-(cis-2'-pentenyl)-cyclopentane-1-(E-octa-2-enoyl)-CoA + hydrogen peroxide (EC 1.3.3.6; RXN-10696)
   enzyme: fatty-acyl coenzyme A oxidase, encoded by ORUFI06G00180
7. 3-oxo-2-(cis-2'-pentenyl)-cyclopentane-1-(E-octa-2-enoyl)-CoA + H2O => 3-oxo-2-(cis-2'-pentenyl)-cyclopentane-1-(3R-hydroxyoctanoyl)-CoA (EC 4.2.1.17; RXN-10697)
   no enzyme is linked to this step in the database
8. NAD+ + 3-oxo-2-(cis-2'-pentenyl)-cyclopentane-1-(3R-hydroxyoctanoyl)-CoA => NADH + H+ + 3-oxo-2-(cis-2'-pentenyl)-cyclopentane-1-(3-oxooctanoyl)-CoA (EC 1.1.1.35; RXN-10698)
   no enzyme is linked to this step in the database
9. 3-oxo-2-(cis-2'-pentenyl)-cyclopentane-1-(3-oxooctanoyl)-CoA + coenzyme A => 3-oxo-2-(cis-2'-pentenyl)-cyclopentane-1-hexanoyl-CoA + acetyl-CoA (EC 2.3.1.16; RXN-10699)
   no enzyme is linked to this step in the database
10. 3-oxo-2-(cis-2'-pentenyl)-cyclopentane-1-hexanoyl-CoA + dioxygen => 3-oxo-2-(cis-2'-pentenyl)-cyclopentane-1-(E-hexa-2-enoyl)-CoA + hydrogen peroxide (EC 1.3.3.6; RXN-10706)
   enzyme: fatty-acyl coenzyme A oxidase, encoded by ORUFI06G00180
11. 3-oxo-2-(cis-2'-pentenyl)-cyclopentane-1-(E-hexa-2-enoyl)-CoA + H2O => 3-oxo-2-(cis-2'-pentenyl)-cyclopentane-1-(3R-hydroxyhexanoyl)-CoA (EC 4.2.1.17; RXN-10704)
   no enzyme is linked to this step in the database
12. NAD+ + 3-oxo-2-(cis-2'-pentenyl)-cyclopentane-1-(3R-hydroxyhexanoyl)-CoA => NADH + H+ + 3-oxo-2-(cis-2'-pentenyl)-cyclopentane-1-(3-oxohexanoyl)-CoA (EC 1.1.1.35; RXN-10702)
   no enzyme is linked to this step in the database
13. 3-oxo-2-(cis-2'-pentenyl)-cyclopentane-1-(3-oxohexanoyl)-CoA + coenzyme A => 3-oxo-2-(cis-2'-pentenyl)-cyclopentane-1-butanoyl-CoA + acetyl-CoA (EC 2.3.1.16; RXN-10700)
   no enzyme is linked to this step in the database
14. 3-oxo-2-(cis-2'-pentenyl)-cyclopentane-1-butanoyl-CoA + dioxygen => 3-oxo-2-(cis-2'-pentenyl)-cyclopentane-1-(E-buta-2-enoyl)-CoA + hydrogen peroxide (EC 1.3.3.6; RXN-10707)
   no enzyme is linked to this step in the database
15. 3-oxo-2-(cis-2'-pentenyl)-cyclopentane-1-(E-buta-2-enoyl)-CoA + H2O => 3-oxo-2-(cis-2'-pentenyl)-cyclopentane-1-(3R-hydroxybutanoyl)-CoA (EC 4.2.1.17; RXN-10705)
   no enzyme is linked to this step in the database
16. NAD+ + 3-oxo-2-(cis-2'-pentenyl)-cyclopentane-1-(3R-hydroxybutanoyl)-CoA => NADH + H+ + 3-oxo-2-(cis-2'-pentenyl)-cyclopentane-1-(3-oxobutanoyl)-CoA (EC 1.1.1.35; RXN-10703)
   no enzyme is linked to this step in the database
17. 3-oxo-2-(cis-2'-pentenyl)-cyclopentane-1-(3-oxobutanoyl)-CoA + coenzyme A => (+)-7-epi-jasmonoyl-CoA + acetyl-CoA (EC 2.3.1.16; RXN-10701)
   no enzyme is linked to this step in the database
18. (+)-7-epi-jasmonoyl-CoA + H2O => H+ + (+)-7-epi-jasmonate + coenzyme A (EC 3.1.2.20; RXN-10708)
   no enzyme is linked to this step in the database
19. (+)-7-epi-jasmonate <=> (-)-jasmonate (RXN-745; spontaneous)

Genes (33): ORUFI04G15410, ORUFI03G05660, ORUFI12G17400, ORUFI12G17440, ORUFI12G17450, ORUFI03G32110, ORUFI08G22380, ORUFI08G22400, ORUFI02G07290, ORUFI06G07960, ORUFI10G07720, ORUFI10G07780, ORUFI03G09240, ORUFI03G36830, ORUFI02G08930, ORUFI02G08950, ORUFI03G23290, ORUFI06G07520, ORUFI02G21760, ORUFI04G15050, ORUFI04G15070, ORUFI04G15090, ORUFI01G17410, ORUFI01G17420, ORUFI08G19200, ORUFI10G20970, ORUFI02G39290, ORUFI03G02300, ORUFI07G10280, ORUFI07G24910, ORUFI01G44060, ORUFI08G02930, ORUFI06G00180
